Organism: Phyllobacterium bourgognense. Proteins placed by automatic annotation (unreviewed entries).

Other members. Genes: C7476_11226 (A0A368YKW7)

Pathway: purine nucleoside salvage (purine metabolism) in Phyllobacterium bourgognense.
